NAD biosynthesis in Plesiomonas shigelloides MS-17-188

Genome GCF_003019855.1 (Gammaproteobacteria); 7 of 9 orthologous groups present.

- NadB, Aspartate oxidase (COG0029; EC 1.4.3.16): C7R88_RS14545 (WP_052021621.1, 552 aa)
- NadA, Quinolinate synthase (COG0379; EC 2.5.1.72): C7R88_RS03930 (WP_106910888.1, 348 aa)
- NadC, Nicotinate-nucleotide pyrophosphorylase (COG0157; EC 2.4.2.19): C7R88_RS08730 (WP_106911396.1, 308 aa)
- PncB, Nicotinate phosphoribosyltransferase (COG1488; EC 6.3.4.21): C7R88_RS00760 (WP_106910496.1, 401 aa)
- NadD, Nicotinate mononucleotide adenylyltransferase (COG1057; EC 2.7.7.18): C7R88_RS15175 (WP_106911964.1, 225 aa)
- NadE, NAD+ synthase (COG0171; EC 6.3.1.5): C7R88_RS07670 (WP_106911296.1, 549 aa)
- PncC, Nicotinamide mononucleotide deamidase (COG1546; EC 3.5.1.42): C7R88_RS00540 (WP_106910467.1, 420 aa), C7R88_RS14685 (WP_039045159.1, 162 aa)
Not found in this genome: NadR (COG1056), NadR3 (COG3172)
